Organism: Neiella litorisoli. Proteins placed by automatic annotation (unreviewed entries).

Sub-pathway: D-glyceraldehyde 3-phosphate and glycerone phosphate from D-glucose
Step 2 of 4: glucose-6-phosphate isomerase (EC 5.3.1.9). Genes: pgi (IC617_17835, A0A8J6UH72)
  alpha-D-glucose 6-phosphate = beta-D-fructose 6-phosphate [RHEA:11816]
Step 3 of 4: 6-phosphofructokinase (EC 2.7.1.11). Genes: pfkA (IC617_15720, A0A8J6QKB9)
  beta-D-fructose 6-phosphate + ATP = beta-D-fructose 1,6-bisphosphate + ADP + H(+) [RHEA:16109]
Step 4 of 4: fructose-bisphosphate aldolase (EC 4.1.2.13). Genes: fbaA (IC617_04815, A0A8J6UPL3)
  beta-D-fructose 1,6-bisphosphate = D-glyceraldehyde 3-phosphate + dihydroxyacetone phosphate [RHEA:14729]

Sub-pathway: D-glyceraldehyde 3-phosphate from glycerone phosphate
Step 1 of 1: triose-phosphate isomerase (EC 5.3.1.1). Genes: tpiA (IC617_00375, A0A8J6UEN3)
  D-glyceraldehyde 3-phosphate = dihydroxyacetone phosphate [RHEA:18585]

Sub-pathway: pyruvate from D-glyceraldehyde 3-phosphate
Step 2 of 5: phosphoglycerate kinase (EC 2.7.2.3). Genes: pgk (IC617_04810, A0A8J6UFE3)
  (2R)-3-phosphoglycerate + ATP = (2R)-3-phospho-glyceroyl phosphate + ADP [RHEA:14801]
Step 3 of 5: phosphoglycerate mutase (2,3-diphosphoglycerate-dependent) (EC 5.4.2.11); phosphoglycerate mutase (2,3-diphosphoglycerate-independent) (EC 5.4.2.12). Genes: gpmM (IC617_12245, A0A8J6QJG4)
  (2R)-2-phosphoglycerate = (2R)-3-phosphoglycerate [RHEA:15901]
Step 4 of 5: phosphopyruvate hydratase (EC 4.2.1.11). Genes: eno (IC617_11285, A0A8J6QKZ7)
  (2R)-2-phosphoglycerate = phosphoenolpyruvate + H2O [RHEA:10164]
Step 5 of 5: pyruvate kinase (EC 2.7.1.40). Genes: pyk (IC617_08985, A0A8J6QJF8), pyk (IC617_03435, A0A8J6UF57)
  pyruvate + ATP = phosphoenolpyruvate + ADP + H(+) [RHEA:18157]

Pathway: glycolysis (carbohydrate degradation) in Neiella litorisoli.
